2079482.3 (emmamglass/ProbioticsAndWomensHealth): Starch and sucrose metabolism
Organism: Corynebacterium neomassiliense
14 reactions and 18 genes.
The model file names no subsystems; reactions are grouped by the subsystem or pathway that their identifiers have in BiGG, VMH, KEGG or MetaCyc, so a group may be only a fragment of its pathway.
Identifiers like ccx:COCOR_00859 are KEGG genes, often of other species, which seem to stand in for this genome's matching genes.

- beta-D-Glucose 1-phosphate <=> beta-D-Glucose 6-phosphate in the cytosol. beta-D-Glucose 1-phosphate 1,6-phosphomutase (EC 5.4.2.6), encoded by ccx:COCOR_00859.
- Maltose + H2O <=> 2 ALPHA-D-GLUCOSE in the cytosol. maltose glucohydrolase (EC 3.2.1.20), encoded by cter:A606_03005 or dco:SAMEA4475696_1400.
- beta-D-Glucose 1-phosphate + ALPHA-D-GLUCOSE => TRHL + Phosphate in the cytosol. Alpha,Alpha-Trehalose:Orthophosphate Beta-D-Glucosyltransferase (EC 2.4.1.64), encoded by aai:AARI_00540 or cva:CVAR_2764.
- Trehalose 6-phosphate + H2O <=> Phosphate + TRHL in the cytosol. R06228 (EC 3.1.3.12), encoded by cva:CVAR_0526 or cmq:B840_10780.
- TRHL + Protein N-pros-phosphohistidine <=> Trehalose 6-phosphate + Protein histidine in the cytosol. rxn11965 (EC 2.7.1.69), encoded by cter:A606_01470.
- UDP-glucose + 6-O-phosphonato-alpha-D-glucopyranose <=> UDP + Trehalose 6-phosphate in the cytosol. Udpglucose:D-Glucose-6-Phosphate 1-Alpha-D-Glucosyltransferase, Nucleus (EC 2.4.1.15), encoded by cva:CVAR_0527.
- Maltose + Protein N-pros-phosphohistidine <=> maltose-6-phosphate + Protein histidine in the cytosol. Protein-N(pai)-phosphohistidine:sugar N(pai)-phosphotransferase (EC 2.7.1.69), encoded by cter:A606_01470.
- H2O + Sucrose <=> FRUCTOSE + ALPHA-D-GLUCOSE in the cytosol. R06088 (EC 3.2.1.20, 3.2.1.26, 3.2.1.48), encoded by cter:A606_03005 or dco:SAMEA4475696_1400 or cter:A606_07575.
- D-Glucoside + H2O <=> ROH + D-Glucose in the cytosol. D-Glucoside glucohydrolase (EC 3.2.1.21), encoded by cter:A606_00455 or noa:BKM31_32915 or mfol:DXT68_14260 or now:GBF35_11770.
- CELB + H2O <=> 2 beta-D-Glucose in the cytosol. Cellobiose Glucohydrolase (EC 3.2.1.21), encoded by cter:A606_00455 or noa:BKM31_32915 or mfol:DXT68_14260 or now:GBF35_11770.
- ATP + Glucose-1-phosphate => ADPglucose + PPi in the cytosol. Adenosine Diphosphate Glucose Pyrophosphorylase (EC 2.7.7.27), encoded by cter:A606_02990.
- Amylose + Glucose-1-phosphate <=> Starch + Phosphate in the cytosol. 1,4-alpha-D-Glucan:orthophosphate alpha-D-glucosyltransferase (EC 2.4.1.1), encoded by mick:B1A86_00005805 or cter:A606_03000.
- UDPglucuronate <=> UDPgalacturonate in the cytosol. UDP glucuronic epimerase (EC 5.1.3.6), encoded by deo:CAY53_10930.
- 6-Phosphosucrose + H2O <=> D-glucose-6-phosphate + D-Fructose in the cytosol. Beta-Fructofuranosidase (EC 3.2.1.26), encoded by cter:A606_07575.

Genes: aai:AARI_00540, cva:CVAR_2764, ccx:COCOR_00859, cva:CVAR_0526, cmq:B840_10780, cter:A606_03005, dco:SAMEA4475696_1400, cter:A606_07575, cter:A606_00455, noa:BKM31_32915, mfol:DXT68_14260, now:GBF35_11770, cter:A606_02990, cter:A606_01470, mick:B1A86_00005805, cter:A606_03000, cva:CVAR_0527, deo:CAY53_10930